Pathway: Carotenoid biosynthesis - Rosa chinensis (China rose)
KEGG pathway rcn00906
Organism: Rosa chinensis (China rose) (Eukaryotes > Plants > Eudicots > Rose family)
The steps and any description are KEGG's general ones. This genome's genes are matched to them by orthology.
Class: Metabolism > Metabolism of terpenoids and polyketides

Lycopene biosynthesis, geranylgeranyl-PP => lycopene (module M00097, complete in this genome):
1) Geranylgeranyl diphosphate => Prephytoene diphosphate. 2 Geranylgeranyl diphosphate <=> Diphosphate + Prephytoene diphosphate (R02065, EC 2.5.1.32). Catalysed by 15-cis-phytoene synthase: 112190337, 112192939, 112202759.
2) Prephytoene diphosphate => 15-cis-Phytoene. Prephytoene diphosphate <=> Diphosphate + 15-cis-Phytoene (R04218, EC 2.5.1.32). Catalysed by 15-cis-phytoene synthase: 112190337, 112192939, 112202759.
3) 15-cis-Phytoene => 15,9'-dicis-Phytofluene. 15-cis-Phytoene + Plastoquinone <=> 15,9'-dicis-Phytofluene + Plastoquinol (R09653, EC 1.3.5.5). Catalysed by 15-cis-phytoene desaturase: 112198323.
4) 15,9'-dicis-Phytofluene => 9,15,9'-tricis-zeta-Carotene. 15,9'-dicis-Phytofluene + Plastoquinone <=> 9,15,9'-tricis-zeta-Carotene + Plastoquinol (R09654, EC 1.3.5.5). Catalysed by 15-cis-phytoene desaturase: 112198323.
5) 9,15,9'-tricis-zeta-Carotene <=> 9,9'-dicis-zeta-Carotene (R09655, EC 5.2.1.12). Catalysed by zeta-carotene isomerase: 112201141.
6) 9,9'-dicis-zeta-Carotene => 7,9,9'-tricis-Neurosporene. 9,9'-dicis-zeta-Carotene + Quinone <=> 7,9,9'-tricis-Neurosporene + Hydroquinone (R09656, EC 1.3.5.6). Catalysed by zeta-carotene desaturase: 112192306.
7) 7,9,9'-tricis-Neurosporene => 7,9,7',9'-tetracis-Lycopene. 7,9,9'-tricis-Neurosporene + Quinone <=> 7,9,7',9'-tetracis-Lycopene + Hydroquinone (R09658, EC 1.3.5.6). Catalysed by zeta-carotene desaturase: 112192306.
8) 7,9,7',9'-tetracis-Lycopene <=> Lycopene (R07512, EC 5.2.1.13). Catalysed by prolycopene isomerase: 112191348.
9) From the product of step 2: 15-cis-Phytoene => all-trans-Phytofluene. Reaction R09692. No gene is listed for this step.
10) all-trans-Phytofluene => all-trans-zeta-Carotene. all-trans-Phytofluene + Acceptor <=> all-trans-zeta-Carotene + Reduced acceptor (R04787, EC 1.3.5.5). Catalysed by 15-cis-phytoene desaturase: 112198323.
11) all-trans-zeta-Carotene => all-trans-Neurosporene. all-trans-zeta-Carotene + Reduced acceptor + Oxygen <=> all-trans-Neurosporene + 2 H2O + Acceptor (R04798, EC 1.3.5.6). Catalysed by zeta-carotene desaturase: 112192306.
12) all-trans-Neurosporene => Lycopene. all-trans-Neurosporene + Reduced acceptor + Oxygen <=> Lycopene + Acceptor + 2 H2O (R04800, EC 1.3.5.6). Catalysed by zeta-carotene desaturase: 112192306.

Abscisic acid biosynthesis, plants, 9'-cis-neoxanthin/9-cis-violaxanthin => abscisic acid (module M00372, complete in this genome):
1) 9'-cis-Neoxanthin => Xanthoxin. 9'-cis-Neoxanthin + Oxygen <=> Xanthoxin + C25-Allenic-apo-aldehyde (R06952, EC 1.13.11.51). Catalysed by 9-cis-epoxycarotenoid dioxygenase: 112164558, 112168397, 112197186, 112198544.
2) New starting compound: 9-cis-Violaxanthin => Xanthoxin. 9-cis-Violaxanthin + Oxygen <=> Xanthoxin + C25-Epoxy-apo-aldehyde (R06953, EC 1.13.11.51). Catalysed by 9-cis-epoxycarotenoid dioxygenase: 112164558, 112168397, 112197186, 112198544.
3) Xanthoxin => Abscisic aldehyde. Xanthoxin + NAD+ <=> Abscisic aldehyde + NADH + H+ (R06954, EC 1.1.1.288). Catalysed by xanthoxin dehydrogenase: 112179057.
4) Abscisic aldehyde => Abscisate. Abscisic aldehyde + H2O + Oxygen <=> Abscisate + Hydrogen peroxide (R06957, EC 1.2.3.14). Catalysed by abscisic-aldehyde oxidase: 112201986.

Lutein biosynthesis, plants, lycopene => lutein (module M01040, complete in this genome):
1) Lycopene <=> delta-Carotene (R06963, EC 5.5.1.18). Catalysed by lycopene epsilon-cyclase: 112188431.
2) delta-Carotene <=> alpha-Carotene (R06962, EC 5.5.1.19). Catalysed by lycopene beta-cyclase: 112189564.
3) alpha-Carotene => Zeinoxanthin. alpha-Carotene + 2 Reduced ferredoxin + H+ + Oxygen <=> Zeinoxanthin + 2 Oxidized ferredoxin + H2O (R07530, EC 1.14.15.24, 1.14.-.-). Catalysed by beta-carotene 3-hydroxylase: 112180520, 112195185; beta-ring hydroxylase: 112195310.
4) Zeinoxanthin => Lutein. Zeinoxanthin + [Reduced NADPH---hemoprotein reductase] + Oxygen <=> Lutein + [Oxidized NADPH---hemoprotein reductase] + H2O (R07531, EC 1.14.14.158). Catalysed by carotenoid epsilon hydroxylase: 112191404.

Xanthophyll cycle (module M01046, complete in this genome):
1) Violaxanthin => Antheraxanthin. Violaxanthin + Ascorbate <=> Antheraxanthin + Dehydroascorbate + H2O (R07178, EC 1.23.5.1). Catalysed by violaxanthin de-epoxidase: 112194871.
2) Antheraxanthin => Zeaxanthin. Antheraxanthin + Ascorbate <=> Zeaxanthin + Dehydroascorbate + H2O (R07179, EC 1.23.5.1). Catalysed by violaxanthin de-epoxidase: 112194871.
3) Zeaxanthin => Antheraxanthin. Zeaxanthin + 2 Reduced ferredoxin + 2 H+ + Oxygen <=> Antheraxanthin + 2 Oxidized ferredoxin + H2O (R06946, EC 1.14.15.21). Catalysed by zeaxanthin epoxidase: 112187551.
4) Antheraxanthin => Violaxanthin. Antheraxanthin + 2 Reduced ferredoxin + 2 H+ + Oxygen <=> Violaxanthin + 2 Oxidized ferredoxin + H2O (R06947, EC 1.14.15.21). Catalysed by zeaxanthin epoxidase: 112187551.

Zeaxanthin biosynthesis, lycopene => beta-carotene => zeaxanthin (module M01045, complete in this genome):
1) Lycopene <=> gamma-Carotene (R05341, EC 5.5.1.19). Catalysed by lycopene beta-cyclase: 112189564.
2) gamma-Carotene <=> beta-Carotene (R03824, EC 5.5.1.19). Catalysed by lycopene beta-cyclase: 112189564.
3) beta-Carotene => beta-Cryptoxanthin. beta-Carotene + 2 Reduced ferredoxin + H+ + Oxygen <=> beta-Cryptoxanthin + 2 Oxidized ferredoxin + H2O (R07558, EC 1.14.15.24, 1.14.-.-). Catalysed by beta-carotene 3-hydroxylase: 112180520, 112195185; beta-ring hydroxylase: 112195310.
4) beta-Cryptoxanthin => Zeaxanthin. beta-Cryptoxanthin + 2 Reduced ferredoxin + H+ + Oxygen <=> Zeaxanthin + 2 Oxidized ferredoxin + H2O (R07559, EC 1.14.15.24, 1.14.-.-). Catalysed by beta-carotene 3-hydroxylase: 112180520, 112195185; beta-ring hydroxylase: 112195310.

Further reactions:
  Canthaxanthin => Phoenicoxanthin. Canthaxanthin + 2 Reduced ferredoxin + H+ + Oxygen <=> Phoenicoxanthin + 2 Oxidized ferredoxin + H2O (R07568, EC 1.14.15.24). Catalysed by beta-carotene 3-hydroxylase: 112180520, 112195185.
  Phoenicoxanthin => Astaxanthin. Phoenicoxanthin + 2 Reduced ferredoxin + H+ + Oxygen <=> Astaxanthin + 2 Oxidized ferredoxin + H2O (R07572, EC 1.14.15.24). Catalysed by beta-carotene 3-hydroxylase: 112180520, 112195185.
  Prephytoene diphosphate => 15-cis-Phytoene. Prephytoene diphosphate <=> all-trans-Phytoene + Diphosphate (R07270, EC 2.5.1.32). Catalysed by 15-cis-phytoene synthase: 112190337, 112192939, 112202759.
  15-cis-Phytoene => all-trans-Phytofluene. all-trans-Phytoene + Acceptor <=> all-trans-Phytofluene + Reduced acceptor (R04786, EC 1.3.5.5). Catalysed by 15-cis-phytoene desaturase: 112198323.
  all-trans-Neurosporene <=> beta-Zeacarotene (R04801, EC 5.5.1.19). Catalysed by lycopene beta-cyclase: 112189564.
  beta-Zeacarotene <=> 7,8-Dihydro-beta-carotene (R07856, EC 5.5.1.19). Catalysed by lycopene beta-cyclase: 112189564.
  Abscisate => 8'-Hydroxyabscisate. Abscisate + [Reduced NADPH---hemoprotein reductase] + Oxygen <=> 8'-Hydroxyabscisate + [Oxidized NADPH---hemoprotein reductase] + H2O (R07202, EC 1.14.14.137). Catalysed by (+)-abscisic acid 8'-hydroxylase: 112165278, 112172477, 112174832, 112176036.
  Abscisate => Abscisic acid glucose ester. Abscisate + UDP-glucose <=> Abscisic acid glucose ester + UDP (R07575, EC 2.4.1.263). Catalysed by abscisate beta-glucosyltransferase: 112169535, 112172187.
  delta-Carotene <=> epsilon-Carotene (R07840, EC 5.5.1.18). Catalysed by lycopene epsilon-cyclase: 112188431.
  alpha-Carotene => alpha-Cryptoxanthin. alpha-Carotene + [Reduced NADPH---hemoprotein reductase] + Oxygen <=> alpha-Cryptoxanthin + [Oxidized NADPH---hemoprotein reductase] + H2O (R07850, EC 1.14.14.158). Catalysed by carotenoid epsilon hydroxylase: 112191404.
  alpha-Cryptoxanthin => Lutein. alpha-Cryptoxanthin + 2 Reduced ferredoxin + H+ + Oxygen <=> Lutein + 2 Oxidized ferredoxin + H2O (R07851, EC 1.14.15.24). Catalysed by beta-carotene 3-hydroxylase: 112180520, 112195185.
  beta-Carotene <=> 9-cis-beta-Carotene (R10282, EC 5.2.1.14). Catalysed by beta-carotene isomerase: 112172803.
  9-cis-beta-Carotene => 9-cis-10'-Apo-beta-carotenal. 9-cis-beta-Carotene + Oxygen <=> 9-cis-10'-Apo-beta-carotenal + beta-Ionone (R10557, EC 1.13.11.68). Catalysed by 9-cis-beta-carotene 9',10'-cleaving dioxygenase: 112182076, 112185678, 112188552.
  9-cis-10'-Apo-beta-carotenal => Carlactone. 9-cis-10'-Apo-beta-carotenal + 2 Oxygen <=> Carlactone + (2E,4E,6E)-7-Hydroxy-4-methylhepta-2,4,6-trienal (R10558, EC 1.13.11.69). Catalysed by carlactone synthase / all-trans-10'-apo-beta-carotenal 13,14-cleaving dioxygenase: 112174794.
  Carlactone <=> (11R)-Carlactonoic acid (R13560). Catalysed by carlactone C-19 oxidase: 112172231.
  (11R)-Carlactonoic acid => (11R)-Methyl carlactonoate. (11R)-Carlactonoic acid + S-Adenosyl-L-methionine <=> (11R)-Methyl carlactonoate + S-Adenosyl-L-homocysteine (R13561, EC 2.1.1.-). Catalysed by carlactonoate methyltransferase: 112190687.
  (11R)-Methyl carlactonoate => (11R)-Hydroxymethyl carlactonoate. (11R)-Methyl carlactonoate + 2-Oxoglutarate + Oxygen <=> (11R)-Hydroxymethyl carlactonoate + Succinate + CO2 (R13562, EC 1.14.11.-). Catalysed by methylcarlactonoate oxidoreductase: 112198026.
  Echinenone => 3'-Hydroxyechinenone. Echinenone + 2 Reduced ferredoxin + H+ + Oxygen <=> 3'-Hydroxyechinenone + 2 Oxidized ferredoxin + H2O (R07561, EC 1.14.15.24). Catalysed by beta-carotene 3-hydroxylase: 112180520, 112195185.
  3'-Hydroxyechinenone => Adonixanthin. 3'-Hydroxyechinenone + 2 Reduced ferredoxin + H+ + Oxygen <=> Adonixanthin + 2 Oxidized ferredoxin + H2O (R07569, EC 1.14.15.24). Catalysed by beta-carotene 3-hydroxylase: 112180520, 112195185.
  Echinenone => 3-Hydroxyechinenone. Echinenone + 2 Reduced ferredoxin + H+ + Oxygen <=> 3-Hydroxyechinenone + 2 Oxidized ferredoxin + H2O (R07562, EC 1.14.15.24). Catalysed by beta-carotene 3-hydroxylase: 112180520, 112195185.
  3-Hydroxyechinenone => Adonixanthin. 3-Hydroxyechinenone + 2 Reduced ferredoxin + H+ + Oxygen <=> Adonixanthin + 2 Oxidized ferredoxin + H2O (R07570, EC 1.14.15.24). Catalysed by beta-carotene 3-hydroxylase: 112180520, 112195185.
  Violaxanthin <=> Capsorubin (R07320, EC 5.3.99.8). Catalysed by capsanthin/capsorubin synthase: 112164457.
  Antheraxanthin <=> Capsanthin (R07321, EC 5.3.99.8). Catalysed by capsanthin/capsorubin synthase: 112164457.

Modules complete in this genome:
  Abscisic acid biosynthesis, plants, 9'-cis-neoxanthin/9-cis-violaxanthin => abscisic acid (M00372)
  Lycopene biosynthesis, geranylgeranyl-PP => lycopene (M00097)
  Lutein biosynthesis, plants, lycopene => lutein (M01040)
  Xanthophyll cycle (M01046)
  Zeaxanthin biosynthesis, lycopene => beta-carotene => zeaxanthin (M01045)
